Pathway: Purine metabolism - Asaia platycodi JCM 25414
KEGG pathway aply00230
Organism: Asaia platycodi JCM 25414
Projected from a reference pathway through KEGG orthologs, so not all of it need apply to this organism.
Only part of this genome's gene assignments is listed here.
Class: Metabolism > Nucleotide metabolism

Reactions:
  5'-Phosphoribosyl-N-formylglycinamide => 2-(Formamido)-N1-(5'-phosphoribosyl)acetamidine. ATP + 5'-Phosphoribosyl-N-formylglycinamide + L-Glutamine + H2O <=> ADP + Orthophosphate + 2-(Formamido)-N1-(5'-phosphoribosyl)acetamidine + L-Glutamate (R04463, EC 6.3.5.3). Catalysed by phosphoribosylformylglycinamidine synthase subunit PurL: purL (JCM25414A_24630).
  2-(Formamido)-N1-(5'-phosphoribosyl)acetamidine => Aminoimidazole ribotide. ATP + 2-(Formamido)-N1-(5'-phosphoribosyl)acetamidine <=> ADP + Orthophosphate + Aminoimidazole ribotide (R04208, EC 6.3.3.1). Catalysed by phosphoribosylformylglycinamidine cyclo-ligase: purM (JCM25414A_26050).
  Urate => 5-Hydroxyisourate. Urate + NADH + H+ + Oxygen <=> 5-Hydroxyisourate + NAD+ + H2O (R09514, EC 1.14.13.113). Catalysed by FAD-dependent urate hydroxylase: hpyO (JCM25414A_25910).
  Xanthosine 5'-phosphate => GMP. ATP + Xanthosine 5'-phosphate + Ammonia <=> AMP + Diphosphate + GMP (R01230, EC 6.3.5.2). Catalysed by GMP synthase (glutamine-hydrolysing): guaA (JCM25414A_25770).
  Xanthosine 5'-phosphate => GMP. ATP + Xanthosine 5'-phosphate + L-Glutamine + H2O <=> AMP + Diphosphate + GMP + L-Glutamate (R01231, EC 6.3.5.2). Catalysed by GMP synthase (glutamine-hydrolysing): guaA.
  ATP => AMP. ATP + H2O <=> AMP + Diphosphate (R00087, EC 3.6.1.9). Catalysed by nucleoside triphosphate diphosphatase: mazG (JCM25414A_14500).
  GTP => GMP. GTP + H2O <=> GMP + Diphosphate (R00426, EC 3.6.1.9). Catalysed by nucleoside triphosphate diphosphatase: mazG.
  ITP => IMP. ITP + H2O <=> IMP + Diphosphate (R00720, EC 3.6.1.66, 3.6.1.8). Catalysed by nucleoside triphosphate diphosphatase: mazG.
  alpha-D-Ribose 1-phosphate <=> D-Ribose 5-phosphate (R01057, EC 5.4.2.2). Catalysed by phosphoglucomutase: pgm (JCM25414A_10020).
  Sulfate => Adenylyl sulfate. ATP + Sulfate <=> Diphosphate + Adenylyl sulfate (R00529, EC 2.7.7.4). Catalysed by sulfate adenylyltransferase subunit 2: JCM25414A_02150.

Modules complete in this genome:
  De novo purine biosynthesis, PRPP + glutamine => IMP (M00048)
